Pathway: Bacterial secretion system - Denitratisoma sp. DHT3
KEGG pathway deni03070
Organism: Denitratisoma sp. DHT3 (Prokaryotes > Bacteria > Betaproteobacteria > Denitratisoma)
Derived from the reference map by orthology, which does not show that the pathway is active here.
Only part of this genome's gene assignments is listed here.
Class: Environmental Information Processing > Membrane transport

Gram-negative bacteria secrete a wide range of proteins whose functions include biogenesis of organelles, such as pilli and flagella, nutrient acquisition, virulence, and efflux of drugs and other toxins. Six distinct secretion systems have been shown to mediate protein export through the inner and outer membranes of Gram-negative bacteria. These pathways are highly conserved throughout the Gram-negative bacterial species. In Gram-positive bacteria, secreted proteins are commonly translocated across the single membrane by the Sec pathway or the two-arginine (Tat) pathway.

Genes:
  secF (B9N43_16140): preprotein translocase subunit SecF [K03074]
  B9N43_15945: preprotein translocase subunit SecY [K03076]
  tatB (B9N43_01050): sec-independent protein translocase protein TatB [K03117]
  tatC (B9N43_01055): sec-independent protein translocase protein TatC [K03118]
  B9N43_00620: type I secretion system permease/ATPase [K11004]
